A KEGG organism pathway
Organism: Caenibius sp. WL (Prokaryotes > Bacteria > Alphaproteobacteria > Caenibius)
The steps and any description are KEGG's general ones. This genome's genes are matched to them by orthology.
Only part of this genome's gene assignments is listed here.

Reactions:
Propenoyl-CoA <=> 3-Hydroxypropionyl-CoA. 3-Hydroxypropionyl-CoA <=> Propenoyl-CoA + H2O (R03045, EC 4.2.1.17). Catalysed by enoyl-CoA hydratase: K5X80_15900.
3-Oxopropanoate => Acetyl-CoA. 3-Oxopropanoate + CoA + NAD+ <=> Acetyl-CoA + CO2 + NADH + H+ (R00705, EC 1.2.1.18, 1.2.1.27). Catalysed by malonate-semialdehyde dehydrogenase (acetylating) / methylmalonate-semialdehyde dehydrogenase: K5X80_15875.
3-Oxopropanoate => Acetyl-CoA. 3-Oxopropanoate + CoA + NADP+ <=> Acetyl-CoA + CO2 + NADPH + H+ (R00706, EC 1.2.1.18). Catalysed by malonate-semialdehyde dehydrogenase (acetylating) / methylmalonate-semialdehyde dehydrogenase: K5X80_15875.
beta-Alanine => Pantothenate. ATP + (R)-Pantoate + beta-Alanine <=> AMP + Diphosphate + Pantothenate (R02473, EC 6.3.2.1). Catalysed by pantoate--beta-alanine ligase: panC (K5X80_01850).
3-Aminopropanal => beta-Alanine. 3-Aminopropanal + NAD+ + H2O <=> beta-Alanine + NADH + H+ (R00904, EC 1.2.1.3). Catalysed by aldehyde dehydrogenase (NAD+): K5X80_05215, K5X80_12720.
4-Aminobutyraldehyde => 4-Aminobutanoate. 4-Aminobutyraldehyde + NAD+ + H2O <=> 4-Aminobutanoate + NADH + H+ (R02549, EC 1.2.1.3). Catalysed by aldehyde dehydrogenase (NAD+): K5X80_05215, K5X80_12720.

This pathway is beta-Alanine metabolism - Caenibius sp. WL.
KEGG pathway caen00410
Class: Metabolism > Metabolism of other amino acids
